nucleoside and nucleotide degradation (archaea) in Pelvetia canaliculata
Subsystem of phaeogem Pelvetia canaliculata, a genome-scale metabolic model of Pelvetia canaliculata. It holds 5 reactions and 13 genes.

reaction | equation | compartment | EC | gene rule | PMID
Adenosine:orthophosphate ribosyltransferase | adenosine + phosphate <-> adenine + α-D-ribose-1-phosphate | cytosol | - | (P_canaliculata_contig2_10007_1) or (P_canaliculata_contig20_10045_1) | -
guanosine:orthophosphate ribosyltransferase | guanosine + phosphate <-> guanine + α-D-ribose-1-phosphate | cytosol | - | (P_canaliculata_contig2_10007_1) or (P_canaliculata_contig20_10045_1) | -
Uridine:orthophosphate ribosyltransferase | phosphate + uridine <-> α-D-ribose-1-phosphate + uracil | cytosol | - | P_canaliculata_contig27260_12631_1 | -
ATP:cytidine 5'-phosphotransferase | cytidine + ATP -> CMP + ADP + H+ | cytosol | - | (P_canaliculata_contig41404_16065_1) or (P_canaliculata_contig4865_17455_1) or (P_canaliculata_contig9604_23639_1) or (P_canaliculata_contig5770_18847_1) or (P_canaliculata_contig8007_21727_1) or (P_canaliculata_contig19407_9744_1) or (P_canaliculata_contig69717_20441_1) or (P_canaliculata_contig97_23761_1) or (P_canaliculata_contig2_10031_1) | -
D-Ribulose 1,5-bisphosphate carboxy-lyase (dimerizing) | D-ribulose-1,5-bisphosphate + CO2 + H2O -> 2 3-phospho-D-glycerate + 2 H+ | cytosol | - | P_canaliculata_contig37053_15182_1 | -